Mycobactin biosynthesis in Streptomyces palmae

Class: Siderophore biosynthesis. Proteins placed by automatic annotation (unreviewed entries).

Other members. Genes: E4099_17565 (A0A4Z0H5N6), E4099_15870 (A0A4Z0H6F9), E4099_14235 (A0A4Z0H6W3)
